Tetrahydrofolate interconversion in Candidatus Endolissoclinum faulkneri L2

Class: One-carbon metabolism. Proteins placed by automatic annotation (unreviewed entries).

Member: glycine hydroxymethyltransferase (EC 2.1.2.1); D-alanine 2-hydroxymethyltransferase (EC 2.1.2.7). Genes: glyA (A1OE_841, K7ZCZ4)
  (6R)-5,10-methylene-5,6,7,8-tetrahydrofolate + glycine + H2O = (6S)-5,6,7,8-tetrahydrofolate + L-serine [RHEA:15481]
  (6R)-5,10-methylene-5,6,7,8-tetrahydrofolate + D-alanine + H2O = 2-methylserine + (6S)-5,6,7,8-tetrahydrofolate [RHEA:10064]
Member: methylenetetrahydrofolate reductase (NADH) (EC 1.5.1.54); methylenetetrahydrofolate reductase [NAD(P)H] (EC 1.5.1.20). Genes: metF (A1OE_299, K7Z3F5)
  (6S)-5-methyl-5,6,7,8-tetrahydrofolate + NAD(+) = (6R)-5,10-methylene-5,6,7,8-tetrahydrofolate + NADH + H(+) [RHEA:19821]
Member: methylenetetrahydrofolate dehydrogenase (NADP(+)) (EC 1.5.1.5); methenyltetrahydrofolate cyclohydrolase (EC 3.5.4.9). Genes: folD (A1OE_369, K7YPR6)
  (6R)-5,10-methylene-5,6,7,8-tetrahydrofolate + NADP(+) = (6R)-5,10-methenyltetrahydrofolate + NADPH [RHEA:22812]
  (6R)-5,10-methenyltetrahydrofolate + H2O = (6R)-10-formyltetrahydrofolate + H(+) [RHEA:23700]
